Organism: Maritimibacter alkaliphilus HTCC2654. Proteins placed by automatic annotation (unreviewed entries).

Sub-pathway: CDP-diacylglycerol from sn-glycerol 3-phosphate
Step 1 of 3: glycerol-3-phosphate 1-O-acyltransferase (EC 2.3.1.15). Genes: RB2654_09039 (A3VE64)
  sn-glycerol 3-phosphate + an acyl-CoA = a 1-acyl-sn-glycero-3-phosphate + CoA [RHEA:15325]
Step 3 of 3: phosphatidate cytidylyltransferase (EC 2.7.7.41). Genes: RB2654_04154 (A3VJL5)
  a 1,2-diacyl-sn-glycero-3-phosphate + CTP + H(+) = a CDP-1,2-diacyl-sn-glycerol + diphosphate [RHEA:16229]

Pathway: CDP-diacylglycerol biosynthesis (phospholipid metabolism) in Maritimibacter alkaliphilus HTCC2654.
